Organism: Streptomyces fungicidicus. Proteins placed by automatic annotation (unreviewed entries).

Other members. Genes: efp (CNQ36_05970, A0A494UNS7)

Pathway: polypeptide chain elongation (protein biosynthesis) in Streptomyces fungicidicus.
